Hydrolases: acting on carbon-nitrogen bonds, other than peptide bonds (EC 3.5) in the metabolic network rhea_CAUVN of Caulobacter vibrioides (strain NA1000 / CB15N) (Caulobacter crescentus)

- L-glutamine + H2O <=> NH4(+) + L-glutamate [generic compartment 1]. Genes: CCNA_00278 or CCNA_01791. EC 3.5.1.2, 6.3.4.2
- succinyl-diaminopimelate desuccinylase: succinate + (2S,6S)-2,6-diaminopimelate <=> N-succinyl-(2S,6S)-2,6-diaminopimelate + H2O [generic compartment 1]. Genes: dapE. EC 3.5.1.18
- phosphoribosyl-AMP cyclohydrolase: 1-(5-phospho-beta-D-ribosyl)-5-[(5-phospho-beta-D-ribosylamino)methylideneamino]imidazole-4-carboxamide <=> 1-(5-phospho-beta-D-ribosyl)-5'-AMP + H2O [generic compartment 1]. Genes: CCNA_00489. EC 3.5.4.19
- ureidoacrylate amidohydrolase: (Z)-3-aminoacrylate + H(+) + carbamate <=> (Z)-3-ureidoacrylate + H2O [generic compartment 1]. Genes: CCNA_02885. EC 3.5.1.110
- ureidoacrylate amidohydrolase: CO2 + (Z)-3-aminoacrylate + NH4(+) <=> H(+) + (Z)-3-ureidoacrylate + H2O [generic compartment 1]. Genes: CCNA_02885. EC 3.5.1.110
- ureidoacrylate amidohydrolase: CO2 + NH4(+) + (Z)-2-methylaminoacrylate <=> H(+) + (Z)-2-methylureidoacrylate + H2O [generic compartment 1]. Genes: CCNA_02885. EC 3.5.1.110
- adenine deaminase: adenine + H(+) + H2O <=> NH4(+) + hypoxanthine [generic compartment 1]. Genes: CCNA_03284. EC 3.5.4.2
- protein-glutamine glutaminase: L-glutaminyl-[protein] + H2O <=> L-glutamyl-[protein] + NH4(+) [generic compartment 1]. Genes: cheD. EC 3.5.1.44
- peptide deformylase: N-terminal N-formyl-L-methionyl-[peptide] + H2O <=> N-terminal L-methionyl-[peptide] + formate [generic compartment 1]. Genes: CCNA_00273. EC 3.5.1.88
- methenyltetrahydrofolate cyclohydrolase: (6R)-10-formyltetrahydrofolate + H(+) <=> (6R)-5,10-methenyltetrahydrofolate + H2O [generic compartment 1]. Genes: CCNA_01275. EC 3.5.4.9
- imidazolonepropionase: 4-imidazolone-5-propanoate + H2O <=> N-formimidoyl-L-glutamate [generic compartment 1]. Genes: CCNA_01011. EC 3.5.2.7
- 3-oxopropanoate + NH4(+) <=> (Z)-3-aminoacrylate + H(+) + H2O [generic compartment 1]. Genes: CCNA_02886. EC 3.5.1.-
- CO2 + NH4(+) <=> 2 H(+) + carbamate [generic compartment 1]. Genes: CCNA_02887. EC 3.5.1.110, 4.2.1.104
